A KEGG organism pathway
Organism: Bacillus aquiflavi (Prokaryotes > Bacteria > Bacilli > Bacillus)
Projected from a reference pathway through KEGG orthologs, so not all of it need apply to this organism.
Only part of this genome's gene assignments is listed here.

Interactions and regulation (reference wiring, genes placed by orthology):
- blaOXA inhibits beta-Lactam antibiotics.
- beta-Lactam antibiotics inhibits K6959_09705 [mrcA], K6959_03235 [pbp2A] and K6959_15560 [abcA].
- beta-Lactam antibiotics indirectly activates K6959_04115 [oppC]/K6959_04120 [oppD].
- K6959_04115 [oppC]/K6959_04120 [oppD] indirectly activates K6959_06860 [nagZ]/K6959_15920 [nagZ].
- bla inhibits beta-Lactam antibiotics.

Genes:
- K6959_06860: glycoside hydrolase family 3 protein [K01207; EC 3.2.1.52]
- K6959_15920: glycoside hydrolase family 3 protein [K01207; EC 3.2.1.52]
- K6959_09705: PBP1A family penicillin-binding protein [K05366; EC 2.4.99.28, 3.4.16.4]
- K6959_03235: penicillin-binding protein 1A [K12555; EC 2.4.99.28, 3.4.16.4]
- K6959_04115: ABC transporter permease [K15582]
- K6959_04120: ABC transporter ATP-binding protein [K15583]
- bla (K6959_02790): class A beta-lactamase [K17836; EC 3.5.2.6]
- blaOXA (K6959_02070): class D beta-lactamase [K17838; EC 3.5.2.6]
- K6959_15560: ABC transporter ATP-binding protein/permease [K18104; EC 7.6.2.2]

The pathway described above: beta-Lactam resistance - Bacillus aquiflavi
KEGG pathway baqu01501
Class: Human Diseases > Drug resistance: antimicrobial

Modules complete in this genome:
- beta-Lactam resistance, Bla system (M00627)
